# Glycerolipid metabolism - Gavialis gangeticus (Gharial)
KEGG pathway ggn00561
Organism: Gavialis gangeticus (Gharial) (Eukaryotes > Animals > Reptiles > Crocodylia)
Derived from the reference map by orthology, which does not show that the pathway is active here.
Class: Metabolism > Lipid metabolism

## Triacylglycerol biosynthesis (module M00089, complete in this genome)
Step 1: sn-Glycerol 3-phosphate => 1-Acyl-sn-glycerol 3-phosphate. sn-Glycerol 3-phosphate + Acyl-CoA <=> 1-Acyl-sn-glycerol 3-phosphate + CoA (R00851, EC 2.3.1.15). Catalysed by glycerol-3-phosphate O-acyltransferase 1/2: GPAM (109287614); glycerol-3-phosphate O-acyltransferase 3/4: GPAT4 (109295530), GPAT3 (109304008).
Step 2: 1-Acyl-sn-glycerol 3-phosphate => Phosphatidate. Phosphatidate + CoA <=> 1-Acyl-sn-glycerol 3-phosphate + Acyl-CoA (R02241, EC 2.3.1.51). Catalysed by lysophosphatidate acyltransferase: AGPAT1 (109291025), AGPAT2 (109292749); lysocardiolipin and lysophospholipid acyltransferase: LCLAT1 (109304446); lysophospholipid acyltransferase 1/2: MBOAT2 (109300139), MBOAT1 (109301968); lysophosphatidic acid acyltransferase / lysophosphatidylinositol acyltransferase: AGPAT3 (109302788), AGPAT4 (109304414); lysophosphatidiate acyltransferase: AGPAT5 (109300011).
Step 3: Phosphatidate => 1,2-Diacyl-sn-glycerol. Phosphatidate + H2O <=> 1,2-Diacyl-sn-glycerol + Orthophosphate (R02239, EC 3.1.3.4). Catalysed by phospholipid phosphatase: PLPP3 (109286604), PLPP2 (109294907), PLPP1 (109298125); phosphatidate phosphatase LPIN: LPIN3 (109292400), LPIN1 (109300168), LPIN2 (109303635); diacylglycerol diphosphate phosphatase / phosphatidate phosphatase: PLPP4 (109287206), PLPP5 (109295463).
Step 4: 1,2-Diacyl-sn-glycerol => Triacylglycerol. Triacylglycerol + CoA <=> 1,2-Diacyl-sn-glycerol + Acyl-CoA (R02251, EC 2.3.1.20). Catalysed by diacylglycerol O-acyltransferase 2: 109300474, DGAT2 (109303156).

## Acylglycerol degradation (module M00098, complete in this genome)
Step 1: Triacylglycerol => 1,2-Diacyl-sn-glycerol. Triacylglycerol + H2O <=> 1,2-Diacyl-sn-glycerol + Fatty acid (R02250, EC 3.1.1.3). Catalysed by bile salt-stimulated lipase: CEL (109292746); pancreatic triacylglycerol lipase: 109287264; pancreatic lipase-related protein 3: 109287195, 109287197; patatin-like phospholipase domain-containing protein 2: 109296345, PNPLA2 (109299202); hepatic triacylglycerol lipase: LIPC (109288645); endothelial lipase: LIPG (109298023).
Step 2: 1,2-Diacyl-sn-glycerol => 1-Acylglycerol. 1,2-Diacyl-sn-glycerol + H2O <=> 1-Acylglycerol + Fatty acid (R02687, EC 3.1.1.3). Catalysed by bile salt-stimulated lipase: CEL; pancreatic triacylglycerol lipase: 109287264; pancreatic lipase-related protein 3: 109287195, 109287197; patatin-like phospholipase domain-containing protein 2: 109296345, PNPLA2; hepatic triacylglycerol lipase: LIPC; endothelial lipase: LIPG.
Step 3: 1-Acylglycerol => Glycerol. 1-Acylglycerol + H2O <=> Glycerol + Fatty acid (R01351, EC 3.1.1.23). Catalysed by acylglycerol lipase: MGLL (109289059).

## Further reactions
* Glycerol => sn-Glycerol 3-phosphate. ATP + Glycerol <=> ADP + sn-Glycerol 3-phosphate (R00847, EC 2.7.1.30). Catalysed by glycerol kinase: GK (109302601).
* 1-Acylglycerol => 1-Acyl-sn-glycerol 3-phosphate. ATP + 1-Acylglycerol <=> ADP + 1-Acyl-sn-glycerol 3-phosphate (R02757, EC 2.7.1.94). Catalysed by acylglycerol kinase: AGK (109296164).
* 1-Acylglycerol => 1,2-Diacyl-sn-glycerol. Acyl-CoA + 1-Acylglycerol <=> CoA + 1,2-Diacyl-sn-glycerol (R03755, EC 2.3.1.22). Catalysed by 2-acylglycerol O-acyltransferase 2: 109302924; 2-acylglycerol O-acyltransferase 1: MOGAT1 (109288200); DGAT1/2-independent enzyme synthesizing storage lipids: TMEM68 (109304656).
* 1,2-Diacyl-sn-glycerol => Phosphatidate. ATP + 1,2-Diacyl-sn-glycerol <=> ADP + Phosphatidate (R02240, EC 2.7.1.107). Catalysed by diacylglycerol kinase (ATP): DGKD (109288259), DGKB (109291456), 109294335, DGKI (109296177), DGKE (109297410), DGKQ (109298078), DGKZ (109298911), 109300514, DGKH (109303005).
* Digalactosyl-diacylglycerol => 1,2-Diacyl-3-beta-D-galactosyl-sn-glycerol. Digalactosyl-diacylglycerol + H2O <=> 1,2-Diacyl-3-beta-D-galactosyl-sn-glycerol + D-Galactose (R04470, EC 3.2.1.22). Catalysed by alpha-galactosidase: GLA (109300528).
* Triacylglycerol => Fatty acid + 1,2-Diacyl-sn-glycerol. Glycerol + Fatty acid <=> Triacylglycerol (R01350, EC 3.1.1.34). Catalysed by lipoprotein lipase: LPL (109297392).
* 1-Acylglycerol => 1,2-Diacyl-sn-glycerol. 2,3-Dehydroacyl-CoA + 1-Acylglycerol <=> CoA + 1,2-Diacyl-sn-glycerol (R03756, EC 2.3.1.22). Catalysed by 2-acylglycerol O-acyltransferase 2: 109302924; 2-acylglycerol O-acyltransferase 1: MOGAT1; DGAT1/2-independent enzyme synthesizing storage lipids: TMEM68.
* Glycerol <=> D-Glyceraldehyde. Glycerol + NAD+ <=> D-Glyceraldehyde + NADH + H+ (R01036, EC 1.1.1.21). Catalysed by aldehyde reductase: 109296252, 109296257.
* D-Glyceraldehyde <=> D-Glycerate. D-Glyceraldehyde + NAD+ + H2O <=> D-Glycerate + NADH + H+ (R01752, EC 1.2.1.3). Catalysed by aldehyde dehydrogenase (NAD+): ALDH2 (109290562), ALDH3A2 (109293320); aldehyde dehydrogenase family 9 member A1: ALDH9A1 (109305349); aldehyde dehydrogenase family 7 member A1: ALDH7A1 (109297204).
* D-Glycerate => 2-Phospho-D-glycerate. D-Glycerate + ATP <=> 2-Phospho-D-glycerate + ADP (R08572, EC 2.7.1.165). Catalysed by glycerate 2-kinase: GLYCTK (109292781).
* Glycerol <=> D-Glyceraldehyde. Glycerol + NADP+ <=> D-Glyceraldehyde + NADPH + H+ (R01041, EC 1.1.1.2, 1.1.1.21). Catalysed by alcohol dehydrogenase (NADP+): AKR1A1 (109286718); aldehyde reductase: 109296252, 109296257.

## Modules complete in this genome
* Acylglycerol degradation (M00098)
* Triacylglycerol biosynthesis (M00089)
